Organism: Fonticula alba. Proteins placed by automatic annotation (unreviewed entries).

Other members. Genes: H696_03129 (A0A058Z8Y6), H696_02276 (A0A058ZBM3)

Pathway: L-lysine degradation via saccharopine pathway (amino-acid degradation) in Fonticula alba.
